EMBL GEMs Rheinheimera texasensis DSM 17496, a genome-scale metabolic model of Rheinheimera texasensis DSM 17496: subsystems with one or two reactions
The model file names no subsystems; reactions are grouped by the subsystem or pathway that their identifiers have in BiGG, VMH, KEGG or MetaCyc, so a group may be only a fragment of its pathway.

PHAs Metabolism
- (R)-3-Hydroxyhexanoyl-[acyl-carrier protein] + CoA <-> Acyl carrier protein + (R)-Hydroxyhexanoyl-CoA in the cytosol. 3 Hydroxyacyl ACPCoA Transacylase, no gene assigned.
- 3-Oxohexanoyl-CoA + H+ + NADPH <-> NADP+ + (R)-Hydroxyhexanoyl-CoA in the cytosol. 3R  3 Hydroxyacyl CoANADP oxidoreductase (EC 1.1.1.36), no gene assigned.

Benzoate degradation
- CoA + 3-Oxoadipyl-CoA -> Acetyl-CoA + Succinyl-CoA in the cytosol. 3-oxoadipyl-CoA thiolase (EC 2.3.1.174), encoded by WP_031565034.1.

Vitamins and Cofactor Biosynthesis
- CoA + H2O -> 2 H+ + Pantetheine 4'-phosphate + Adenosine 3',5'-bisphosphate in the cytosol. Acyl Carrier Protein Synthase (EC 3.6.1.-), encoded by WP_031565163.1.
- D-4'-Phosphopantothenate + CTP + L-Cysteine -> N-((R)-4-Phosphopantothenoyl)-L-cysteine + CDP + H+ + Phosphate in the cytosol. Phosphopantothenate-cysteine ligase (EC 6.3.2.5), encoded by WP_031566720.1.

Propanoate metabolism
- ATP + CoA + Propionate (n-C3:0) -> AMP + Propanoyl-CoA + Diphosphate in the cytosol. Acetyl-CoA synthase (propionate) (EC 6.2.1.17), encoded by WP_051685958.1.
- CoA + NAD+ + (S)-Methylmalonate semialdehyde -> CO2 + NADH + Propanoyl-CoA in the cytosol. (S)-Methylmalonate semialdehyde:NAD+ oxidoreductase (CoA-propanoylating) (EC 1.2.1.27), encoded by WP_031564970.1 or WP_031566030.1.

Coenzymes and prosthetic groups
- 5-amino-1-(5-phospho-D-ribosyl)imidazole + H2O -> 4-Amino-5-hydroxymethyl-2-methylpyrimidine + Glycolaldehyde + 0.5 O2 + Phosphate in the cytosol. 4 amino 5 hydroxymethyl 2 methylpyrimidine synthetase, no gene assigned.

IMP Biosynthesis
- 5-amino-1-(5-phospho-D-ribosyl)imidazole + CO2 <-> 5-amino-1-(5-phospho-D-ribosyl)imidazole-4-carboxylate + H+ in the cytosol. Phosphoribosylaminoimidazole carboxylase (EC 4.1.1.21), encoded by WP_031567914.1 and WP_031567916.1.

TCA cycle
- NAD+ + Dihydrolipoamide -> H+ + NADH + Lipoamide in the cytosol. Pyruvate dehydrogenase (dihydrolipoamide dehydrogenase) reversible (EC 1.8.1.4), no gene assigned.
- 2-Oxoglutarate + H+ + Lipoamide <-> CO2 + S Succinyldihydrolipoamide in the cytosol. Oxoglutarate dehydrogenase (lipoamide) (EC 1.2.4.2), encoded by WP_031570690.1.

Stickland Reaction
- 2-Oxoglutarate + D-Alanine <-> D-Glutamate + Pyruvate in the cytosol. D-alanine transaminase (EC 2.6.1.21), encoded by WP_031564644.1.

Glycerolipid metabolism
- D-Glyceraldehyde + H+ + NADPH -> Glycerol + NADP+ in the cytosol. Alcohol dehydrogenase  glycerol  NADP (EC 1.1.1.72), encoded by WP_031564325.1.
- D-Glyceraldehyde + H2O + NAD+ -> (R)-Glycerate + 2 H+ + NADH in the cytosol. D-Glyceraldehyde dehydrogenase (EC 1.2.1.3), encoded by WP_031566117.1.

Purine metabolism
- Allantoin [extracellular space] + H+ [extracellular space] <-> Allantoin [cytosol] + H+ [cytosol]. Allantoin transport in via proton symport, no gene assigned.

Respiratory chain
- 2 H+ [cytosol] + 2 Ferricytochrome c-553 [cytosol] + Menaquinol 6 [cytosol] -> 4 H+ [extracellular space] + Menaquinone 6 [cytosol] + 2 Ferrocytochrome c-553 [cytosol]. BC10 new, no gene assigned.
- D-Lactate + Menaquinone 6 -> Pyruvate + Menaquinol 6 in the cytosol. LDH D1, encoded by WP_031564373.1.

Starch and sucrose metabolism
- H2O + Cellobiose -> 2 D-Glucose in the cytosol. Beta-glucosidase (EC 3.2.1.74), encoded by WP_084164244.1.
- H2O + Maltose -> 2 D-Glucose in the cytosol. Alpha glucosidase (EC 3.2.1.20), encoded by WP_084164104.1.

Aromatic Compounds Degradation, B Ketoadipate pathway
- H+ + NADH + O2 + Benzoate -> NAD+ + Cis-1,2-Dihydroxycyclohexa-3,5-diene-1-carboxylate in the cytosol. Benzoate 1,2-dioxygenase (EC 1.14.12.10), no gene assigned.
- NAD+ + Cis-1,2-Dihydroxycyclohexa-3,5-diene-1-carboxylate -> CO2 + NADH + Catechol in the cytosol. 1,2-dihydrodihydroxybenzoate dehydrogenase (EC 1.3.1.25), no gene assigned.

Aromatic Compounds Degradation, Toluene Pathway
- O2 + Catechol -> 2-Hydroxymuconate semialdehyde in the cytosol. Catechol 2 3 dioxygenase (EC 1.13.11.2), encoded by WP_031571558.1.
- H2O + 2-Hydroxymuconate semialdehyde -> Formate + 2 H+ + 2-Oxopent-4-enoate in the cytosol. 2 hydroxymuconic semi aldehyde (EC 3.7.1.9), encoded by WP_084164546.1.

ROS Detoxification
- 2 H+ + Hydrogen peroxide + 2 Ferrocytochrome c-553 -> 2 H2O + 2 Ferricytochrome c-553 in the cytosol. CCP (EC 1.11.1.5), encoded by WP_084164458.1.

Cellulose Metabolism
- Phosphate + Cellobiose <-> D-Glucose 1-phosphate + D-Glucose in the cytosol. Cellobiose phosphorylase (EC 2.4.1.20), encoded by WP_031569953.1.

Folate biosynthesis
- Dihydroneopterin -> Glycolaldehyde + 2 Amino 4 hydroxy 6 hydroxymethyl 7 8 dihydropteridine in the cytosol. Dihydroneopterin aldolase, encoded by WP_031567245.1.

Riboflavin metabolism
- GTP + 3 H2O -> Formate + 2 H+ + Diphosphate + 2 5 Diamino 6 hydroxy 4 5 phosphoribosylamino pyrimidine in the cytosol. GTP cyclohydrolase II, encoded by WP_031565520.1.
- H+ + H2O + 2 5 Diamino 6 hydroxy 4 5 phosphoribosylamino pyrimidine -> 5-Amino-6-(5'-phosphoribosylamino)uracil + Ammonium in the cytosol. Diaminohydroxyphosphoribosylaminopyrimidine deaminase, no gene assigned.

Tetrahydrobiopterin
- H+ + NADH + 6,7-Dihydrobiopterin -> NAD+ + Tetrahydrobiopterin in the cytosol. 6,7-dihydropteridine reductase (EC 1.5.1.34), encoded by WP_031568167.1.

Valine, leucine and isoleucine degradation
- H2O + 2-Methylprop-2-enoyl-CoA -> (S)-3-Hydroxyisobutyryl-CoA in the cytosol. 3-hydroxyacyl-CoA dehydratase (3-hydroxyisobutyryl-CoA) (mitochondria) (EC 4.2.1.17), no gene assigned.

Energy Metabolism
- 2 Fe3+ [extracellular space] + Ubiquinol [cytosol] -> 2 Fe2+ [extracellular space] + 2 H+ [extracellular space] + Ubiquinone [cytosol]. Quinon:iron(III) oxidoreductase, no gene assigned.
- 2 H2 + NADP+ + Ferredoxin (oxidized form 4:2) <-> 3 H+ + NADPH + Ferredoxin (reduced form 4:2) in the cytosol. Ferredoxin NADPH linked hydrogenase, no gene assigned.

Membrane Metabolism
- 5 L Glutamyl L alanine -> L-Alanine + 5-Oxoproline in the cytosol. GGLUCT2, no gene assigned.

Glyoxylate and dicarboxylate metabolism
- Glyoxylate + H2O + NAD+ -> 2 H+ + NADH + Oxalate in the cytosol. Glyoxylate oxidase, encoded by WP_031566117.1.

Calvin cycle/Pentose phosphate pathway
- (R)-S-Lactoylglutathione <-> Reduced glutathione + Methylglyoxal in the cytosol. Glyoxalase I; Ni-dependent (EC 4.4.1.5), encoded by WP_031571174.1.

Glutathione metabolism
- 2 Reduced glutathione + Hydrogen peroxide -> Oxidized glutathione + 2 H2O in the cytosol. Glutathione peridoxase (EC 1.11.1.9), encoded by WP_031571489.1 or WP_037045481.1.
- ATP + 2 H2O + 5-Oxoproline -> ADP + L-Glutamate + H+ + Phosphate in the cytosol. 5-Oxoproline amidohydrolase (ATP-hydrolysing) (ir) (EC 3.5.2.9), no gene assigned.

Other Amino Acid Metabolism
- L-Alanine + Reduced glutathione -> Cys-Gly + 5 L Glutamyl L alanine in the cytosol. G glutamyltransferase (EC 2.3.2.2), encoded by WP_031565184.1 and WP_031568198.1.

Butanoate metabolism
- CO2 + H2O <-> H+ + Bicarbonate in the cytosol. HCO3 equilibration reaction (EC 4.2.1.1), encoded by WP_031571024.1 (can also be spontaneous).

Terpenoid backbone biosynthesis
- Hydroxymethylglutaryl CoA -> Acetoacetate + Acetyl-CoA in the cytosol. Hydroxymethylglutaryl-CoA lyase (EC 4.1.3.4), encoded by WP_031564979.1.

Citrate cycle (TCA cycle)
- Isocitrate + NAD+ <-> 2-Oxoglutarate + CO2 + NADH in the cytosol. Isocitrate dehydrogenase (NAD) (EC 1.1.1.41), encoded by WP_031571577.1.

Channel-type facilitator
- Potassium [cytosol] + H+ [extracellular space] -> H+ [cytosol] + Potassium [extracellular space]. Potassium transport out via proton antiport, encoded by WP_031566754.1 or WP_031566758.1 or WP_031566760.1 or WP_031566764.1 or WP_031566766.1.

Laminarine Metabolism
- 14 H2O + Laminarin (n=30 repeat units, beta -1,3 glc) -> 15 Laminaribiose in the extracellular space. Laminarinase (extracellular), encoded by WP_031569012.1.

Fructose and mannose metabolism
- GTP + H+ + D-Mannose 1-phosphate -> GDP-D-mannose + Diphosphate in the cytosol. Mannose 1 phosphate guanylyltransferase (EC 2.7.7.13), encoded by WP_031566980.1.
- NAD+ + D-Sorbitol -> D-Fructose + H+ + NADH in the cytosol. D sorbitol dehydrogenase  D fructose producing (EC 1.1.1.15), encoded by WP_031571259.1.

Nucleotide Metabolism
- H+ + H2O + 5-Methylcytosine <-> Ammonium + Thymine in the cytosol. 5-Methylcytosine aminohydrolase (EC 3.5.4.1), encoded by WP_031567518.1.

Polyprenyl Metabolism
- 2-C-methyl-D-erythritol 2,4-cyclodiphosphate + H+ -> 1-hydroxy-2-methyl-2-(E)-butenyl 4-diphosphate + H2O in the cytosol. 2C-methyl-D-erythritol 2,4 cyclodiphosphate dehydratase, encoded by WP_031567482.1.

Inositol Metabolism
- CoA + Malonate semialdehyde + NAD+ -> Acetyl-CoA + CO2 + NADH in the cytosol. Methylmalonate-semialdehyde dehydrogenase (malonic semialdehyde) (EC 1.2.1.27), encoded by WP_031566030.1.

Other
- H+ + Ammonia <-> Ammonium in the cytosol. Ammomnium proton dissociation, spontaneous (no gene).

Biomass and maintenance functions
- ATP + H2O -> ADP + H+ + Phosphate in the cytosol. Nucleoside-triphosphatase (ATP) (EC 3.6.4.9), encoded by WP_031568371.1 or WP_031568386.1 or WP_031568619.1.
- ATP + H2O -> ADP + H+ + Phosphate in the cytosol. ATP maintenance requirement (EC 3.6.1.15, 3.6.1.3, 3.6.1.5), spontaneous (no gene).

Aromatic Acid Breakdown
- Phenylacetic acid [extracellular space] <-> Phenylacetic acid [periplasm]. Phenylacetic acid transport via outer membrane porin, encoded by WP_031568759.1 or WP_084164534.1.

Homogentisate Pathway
- O2 + L-Phenylalanine + Tetrahydrobiopterin -> H2O + L-Tyrosine + 6,7-Dihydrobiopterin in the cytosol. L-Phenylalanine,tetrahydrobiopterin:oxygen oxidoreductase (4-hydroxylating) Phenylalanine, tyrosine and tryptophan biosynthesis EC:1.14.16.1, encoded by WP_031565577.1.

Respiration
- ATP + Diphosphate -> ADP + Inorganic triphosphate in the cytosol. Polyphosphate kinase, encoded by WP_031568696.1 or WP_031571476.1.
- ATP + Phosphate -> ADP + Diphosphate in the cytosol. Polyphosphate kinase, encoded by WP_031568696.1 or WP_031571476.1.

Putative Transporters
- H+ [extracellular space] + Phenylpropanoate [extracellular space] <-> H+ [cytosol] + Phenylpropanoate [cytosol]. 3-phenylpropionate transport via proton symport, reversible, encoded by WP_084164055.1.

Alternate Carbon source
- H2O + Raffinose -> D-Fructose + Melibiose in the periplasm. Raffinose hydrolase (EC 3.2.1.26), no gene assigned.

Secondary transporters
- H+ [extracellular space] + D-Sorbitol [extracellular space] -> H+ [cytosol] + D-Sorbitol [cytosol]. D sorbitol transport in via proton symport, encoded by WP_084164403.1.

Glycine, serine and threonine metabolism
- L-Serine -> H+ + Pyruvate + Ammonia in the cytosol. SER AL (EC 4.3.1.19), encoded by WP_031566429.1.

Oxidoreduction of electron transfer metabolites
- H+ + NADPH + Succinyl-CoA <-> CoA + NADP+ + Succinic semialdehyde in the cytosol. Succinyl-coA reductase (NADPH) (EC 1.2.1.76), encoded by WP_051685912.1.

SUCC transport
- ATP [cytosol] + H2O [cytosol] + Succinate [extracellular space] -> ADP [cytosol] + H+ [cytosol] + Phosphate [cytosol] + Succinate [cytosol]. Succinate transport via ABC system, encoded by WP_051686038.1.

Phosphate and sulfur
- 4 H+ + 3 NADPH + Sulfite -> 3 H2O + Hydrogen sulfide + 3 NADP+ in the cytosol. Sulfite reductase  NADPH2 (EC 1.8.1.2), encoded by WP_031567993.1.

Cofactor and Prosthetic Group Metabolism
- Hydrogen peroxide + Reduced thioredoxin -> 2 H2O + Oxidized thioredoxin in the cytosol. Hydrogen peroxide reductase (thioredoxin) (EC 1.11.1.16), encoded by (WP_031567988.1 and WP_031570971.1) or (WP_031570403.1 and WP_031570971.1).